L-leucine biosynthesis in Tepidiforma thermophila

Class: Amino-acid biosynthesis. Proteins placed by automatic annotation (unreviewed entries).

Sub-pathway: L-leucine from 3-methyl-2-oxobutanoate
Step 1 of 4: 2-isopropylmalate synthase (EC 2.3.3.13). Genes: leuA (A9A59_0174, A0A2A9HCT2)
  3-methyl-2-oxobutanoate + acetyl-CoA + H2O = (2S)-2-isopropylmalate + CoA + H(+) [RHEA:21524]
Step 2 of 4: 3-isopropylmalate dehydratase (EC 4.2.1.33). Genes: leuD (A9A59_1181, A0A2A9HDB5), leuC (A9A59_1182, A0A2A9HG41)
  (2R,3S)-3-isopropylmalate = (2S)-2-isopropylmalate [RHEA:32287]
Step 3 of 4: 3-isopropylmalate dehydrogenase (EC 1.1.1.85). Genes: leuB (A9A59_1177, A0A2A9HFV7)
  (2R,3S)-3-isopropylmalate + NAD(+) = 4-methyl-2-oxopentanoate + CO2 + NADH [RHEA:32271]
Step 4 of 4: branched-chain-amino-acid transaminase (EC 2.6.1.42). Genes: ilvE (A9A59_1692, A0A2A9HH53)
  L-valine + 2-oxoglutarate = 3-methyl-2-oxobutanoate + L-glutamate [RHEA:24813]
  L-leucine + 2-oxoglutarate = 4-methyl-2-oxopentanoate + L-glutamate [RHEA:18321]
  L-isoleucine + 2-oxoglutarate = (S)-3-methyl-2-oxopentanoate + L-glutamate [RHEA:24801]
